Organism: Lonicera japonica
Source: MapMan bin assignment (PLAZA 5.0)

Genes assigned to this bin (1):
- Lj1A865T18

MapMan bin: Vesicle trafficking > ER export trafficking > vesicle tethering > TRAPP-I tethering complex > component TRAPPC3/BET3
Identifier: 22.1.3.1.3
Parent bin: Vesicle trafficking > ER export trafficking > vesicle tethering > TRAPP-I tethering complex
